Chondroitin sulfate biosynthesis in Sousa chinensis

Class: Glycan metabolism. Proteins placed by automatic annotation (unreviewed entries).

Member: protein xylosyltransferase (EC 2.4.2.26). Genes: DBR06_SOUSAS8210201 (A0A484GXB7)
  L-seryl-[protein] + UDP-alpha-D-xylose = 3-O-(beta-D-xylosyl)-L-seryl-[protein] + UDP + H(+) [RHEA:50192]
